O-Antigen nucleotide sugar biosynthesis - Thiomicrospira sp. S5
KEGG pathway thio00541
Organism: Thiomicrospira sp. S5 (Prokaryotes > Bacteria > other Gammaproteobacteria > Thiomicrospira)
Genes are placed on KEGG's reference pathway by orthology. The organism may not use every step.
Class: Metabolism > Glycan biosynthesis and metabolism

ADP-LDmanHep biosynthesis, sedoheptulose-7P => ADP-LDmanHep (module M00064, complete in this genome)
Step 1: Sedoheptulose 7-phosphate <=> D-glycero-beta-D-manno-Heptose 7-phosphate (R05645, EC 5.3.1.28). Catalysed by D-sedoheptulose 7-phosphate isomerase: AYJ59_01430, AYJ59_10660.
Step 2: D-glycero-beta-D-manno-Heptose 7-phosphate => D-glycero-beta-D-manno-Heptose 1,7-bisphosphate. ATP + D-glycero-beta-D-manno-Heptose 7-phosphate <=> ADP + D-glycero-beta-D-manno-Heptose 1,7-bisphosphate (R05646, EC 2.7.1.167). Catalysed by D-beta-D-heptose 7-phosphate kinase / D-beta-D-heptose 1-phosphate adenosyltransferase: AYJ59_10665.
Step 3: D-glycero-beta-D-manno-Heptose 1,7-bisphosphate => D-glycero-beta-D-manno-Heptose 1-phosphate. D-glycero-beta-D-manno-Heptose 1,7-bisphosphate + H2O <=> D-glycero-beta-D-manno-Heptose 1-phosphate + Orthophosphate (R05647, EC 3.1.3.82). Catalysed by D-glycero-D-manno-heptose 1,7-bisphosphate phosphatase: AYJ59_11430.
Step 4: D-glycero-beta-D-manno-Heptose 1-phosphate => ADP-D-glycero-beta-D-manno-heptose. ATP + D-glycero-beta-D-manno-Heptose 1-phosphate <=> Diphosphate + ADP-D-glycero-beta-D-manno-heptose (R05644, EC 2.7.7.70). Catalysed by D-beta-D-heptose 7-phosphate kinase / D-beta-D-heptose 1-phosphate adenosyltransferase: AYJ59_10665.
Step 5: ADP-D-glycero-beta-D-manno-heptose <=> ADP-L-glycero-beta-D-manno-heptose (R05176, EC 5.1.3.20). Catalysed by ADP-L-glycero-D-manno-heptose 6-epimerase: AYJ59_05745.

CMP-KDO biosynthesis, ribulose-5P => CMP-KDO (module M00063, complete in this genome)
Step 1: D-Ribulose 5-phosphate <=> D-Arabinose 5-phosphate. D-Arabinose 5-phosphate <=> D-Ribulose 5-phosphate (R01530, EC 5.3.1.13). Catalysed by arabinose-5-phosphate isomerase: AYJ59_10675.
Step 2: D-Arabinose 5-phosphate => 3-Deoxy-D-manno-octulosonate 8-phosphate. 3-Deoxy-D-manno-octulosonate 8-phosphate + Orthophosphate <=> Phosphoenolpyruvate + D-Arabinose 5-phosphate + H2O (R03254, EC 2.5.1.55). Catalysed by 2-dehydro-3-deoxyphosphooctonate aldolase (KDO 8-P synthase): AYJ59_06940.
Step 3: 3-Deoxy-D-manno-octulosonate 8-phosphate => 3-Deoxy-D-manno-octulosonate. 3-Deoxy-D-manno-octulosonate 8-phosphate + H2O <=> 3-Deoxy-D-manno-octulosonate + Orthophosphate (R03350, EC 3.1.3.45). Catalysed by 3-deoxy-D-manno-octulosonate 8-phosphate phosphatase (KDO 8-P phosphatase): AYJ59_08365.
Step 4: 3-Deoxy-D-manno-octulosonate => CMP-3-deoxy-D-manno-octulosonate. CTP + 3-Deoxy-D-manno-octulosonate <=> Diphosphate + CMP-3-deoxy-D-manno-octulosonate (R03351, EC 2.7.7.38). Catalysed by 3-deoxy-manno-octulosonate cytidylyltransferase (CMP-KDO synthetase): AYJ59_01135, AYJ59_08455.

dTDP-L-Rha biosynthesis, Glc-1P => dTDP-L-Rha (module M00793, complete in this genome)
Step 1: D-Glucose 1-phosphate => dTDP-glucose. dTTP + D-Glucose 1-phosphate <=> Diphosphate + dTDP-glucose (R02328, EC 2.7.7.24). Catalysed by glucose-1-phosphate thymidylyltransferase: AYJ59_04920.
Step 2: dTDP-glucose => dTDP-4-oxo-6-deoxy-D-glucose. dTDP-glucose <=> dTDP-4-oxo-6-deoxy-D-glucose + H2O (R06513, EC 4.2.1.46). Catalysed by dTDP-glucose 4,6-dehydratase: AYJ59_04935.
Step 3: dTDP-4-oxo-6-deoxy-D-glucose <=> dTDP-4-dehydro-beta-L-rhamnose (R06514, EC 5.1.3.13). Catalysed by dTDP-4-dehydrorhamnose 3,5-epimerase: AYJ59_04925.
Step 4: dTDP-4-dehydro-beta-L-rhamnose => dTDP-L-rhamnose. dTDP-L-rhamnose + NADP+ <=> dTDP-4-dehydro-beta-L-rhamnose + NADPH + H+ (R02777, EC 1.1.1.133). Catalysed by dTDP-4-dehydrorhamnose reductase: AYJ59_04930.

GDP-6-deoxy-Tal biosynthesis, GDP-Man => GDP-6-deoxy-Tal (module M01019, complete in this genome)
Step 1: GDP-mannose => GDP-4-dehydro-6-deoxy-D-mannose. GDP-mannose <=> GDP-4-dehydro-6-deoxy-D-mannose + H2O (R00888, EC 4.2.1.47). Catalysed by GDPmannose 4,6-dehydratase: AYJ59_05005.
Step 2: GDP-4-dehydro-6-deoxy-D-mannose => GDP-6-deoxy-D-talose. GDP-6-deoxy-D-talose + NAD+ <=> GDP-4-dehydro-6-deoxy-D-mannose + NADH + H+ (R03396, EC 1.1.1.135). Catalysed by GDP-6-deoxy-D-talose 4-dehydrogenase: AYJ59_05010. Alternatively: GDP-6-deoxy-D-talose + NADP+ <=> GDP-4-dehydro-6-deoxy-D-mannose + NADPH + H+ (R03398, EC 1.1.1.135). Catalysed by GDP-6-deoxy-D-talose 4-dehydrogenase: AYJ59_05010.

CDP-Tyv biosynthesis, Glc-1P => CDP-Par => CDP-Tyv (module M01029, partly present)
Step 1: D-Glucose 1-phosphate <=> CDP-glucose. CTP + D-Glucose 1-phosphate <=> Diphosphate + CDP-glucose (R00956, EC 2.7.7.33). Catalysed by glucose-1-phosphate cytidylyltransferase: AYJ59_04945.
Step 2: CDP-glucose => CDP-4-dehydro-6-deoxy-D-glucose. CDP-glucose <=> CDP-4-dehydro-6-deoxy-D-glucose + H2O (R02426, EC 4.2.1.45). Catalysed by CDP-glucose 4,6-dehydratase: AYJ59_04950.
Step 3: CDP-4-dehydro-6-deoxy-D-glucose => CDP-4-dehydro-3,6-dideoxy-D-glucose. CDP-4-dehydro-3,6-dideoxy-D-glucose + NAD+ + H2O <=> CDP-4-dehydro-6-deoxy-D-glucose + NADH + H+ (R03391, EC 1.17.1.1). Catalysed by CDP-4-dehydro-6-deoxyglucose reductase, E3: AYJ59_04940; CDP-4-dehydro-6-deoxyglucose reductase, E1: AYJ59_04955. Alternatively: CDP-4-dehydro-3,6-dideoxy-D-glucose + NADP+ + H2O <=> CDP-4-dehydro-6-deoxy-D-glucose + NADPH + H+ (R03392, EC 1.17.1.1). Catalysed by CDP-4-dehydro-6-deoxyglucose reductase, E3: AYJ59_04940; CDP-4-dehydro-6-deoxyglucose reductase, E1: AYJ59_04955.
Step 4: CDP-4-dehydro-3,6-dideoxy-D-glucose => CDP-3,6-dideoxy-D-glucose. Reaction R04265. No gene is listed for this step.
Step 5: CDP-3,6-dideoxy-D-glucose <=> CDP-3,6-dideoxy-D-mannose. Reaction R04266. No gene is listed for this step.

GDP-DDmanHep biosynthesis, sedoheptulose-7P => GDP-DDmanHep (module M01028, partly present)
Step 1: Sedoheptulose 7-phosphate <=> D-glycero-alpha-D-manno-Heptose 7-phosphate (R09769, EC 5.3.1.28). Catalysed by D-sedoheptulose 7-phosphate isomerase: AYJ59_01430, AYJ59_10660.
Step 2: D-glycero-alpha-D-manno-Heptose 7-phosphate => D-glycero-alpha-D-manno-Heptose 1,7-bisphosphate. Reaction R09770. No gene is listed for this step.
Step 3: D-glycero-alpha-D-manno-Heptose 1,7-bisphosphate => D-glycero-alpha-D-manno-Heptose 1-phosphate. D-glycero-alpha-D-manno-Heptose 1,7-bisphosphate + H2O <=> D-glycero-alpha-D-manno-Heptose 1-phosphate + Orthophosphate (R09771, EC 3.1.3.83). Catalysed by D-glycero-D-manno-heptose 1,7-bisphosphate phosphatase: AYJ59_11430.
Step 4: D-glycero-alpha-D-manno-Heptose 1-phosphate => GDP-D-glycero-alpha-D-manno-heptose. Reaction R09772. No gene is listed for this step.

Further reactions
* UDP-glucose => UDP-glucuronate. UDP-glucose + H2O + 2 NAD+ <=> UDP-glucuronate + 2 NADH + 2 H+ (R00286, EC 1.1.1.22). Catalysed by UDPglucose 6-dehydrogenase: AYJ59_05790, AYJ59_10110.
* D-Mannose 1-phosphate <=> GDP-mannose. GTP + D-Mannose 1-phosphate <=> Diphosphate + GDP-mannose (R00885, EC 2.7.7.13). Catalysed by mannose-1-phosphate guanylyltransferase: AYJ59_05015.
* D-Glucose 1-phosphate <=> UDP-glucose. UTP + D-Glucose 1-phosphate <=> Diphosphate + UDP-glucose (R00289, EC 2.7.7.9). Catalysed by UTP--glucose-1-phosphate uridylyltransferase: AYJ59_10120.
* N-Acetyl-alpha-D-glucosamine 1-phosphate => UDP-N-acetyl-alpha-D-glucosamine. UTP + N-Acetyl-alpha-D-glucosamine 1-phosphate <=> Diphosphate + UDP-N-acetyl-alpha-D-glucosamine (R00416, EC 2.7.7.23). Catalysed by bifunctional UDP-N-acetylglucosamine pyrophosphorylase / glucosamine-1-phosphate N-acetyltransferase: glmU (AYJ59_00985).

Modules complete in this genome
* CMP-KDO biosynthesis, ribulose-5P => CMP-KDO (M00063)
* ADP-LDmanHep biosynthesis, sedoheptulose-7P => ADP-LDmanHep (M00064)
* dTDP-L-Rha biosynthesis, Glc-1P => dTDP-L-Rha (M00793)
* GDP-6-deoxy-Tal biosynthesis, GDP-Man => GDP-6-deoxy-Tal (M01019)
